Cytoskeleton in muscle cells - Seriola lalandi dorsalis (Yellowtail amberjack)
KEGG pathway slal04820
Organism: Seriola lalandi dorsalis (Yellowtail amberjack) (Eukaryotes > Animals > Fishes > other Teleostei)
The steps and any description are KEGG's general ones. This genome's genes are matched to them by orthology.
Class: Cellular Processes > Cell motility

Genes:
111647787: AMP deaminase 3-like isoform X1 [K01490; EC 3.5.4.6]
ampd1 (111651300): AMP deaminase 1 isoform X1 [K01490; EC 3.5.4.6]
ampd3a (111658343): AMP deaminase 3 isoform X1 [K01490; EC 3.5.4.6]
ampd2a (111660715): AMP deaminase 2-like isoform X1 [K01490; EC 3.5.4.6]
ampd2b (111670787): AMP deaminase 2-like isoform X1 [K01490; EC 3.5.4.6]
atp1a3a (111645617): sodium/potassium-transporting ATPase subunit alpha-3-like [K01539; EC 7.2.2.13]
111665251: sodium/potassium-transporting ATPase subunit alpha-1 [K01539; EC 7.2.2.13]
111665362: sodium/potassium-transporting ATPase subunit alpha-1 [K01539; EC 7.2.2.13]
atp1a2a (111668406): sodium/potassium-transporting ATPase subunit alpha-2-like [K01539; EC 7.2.2.13]
atp1a3b (111672471): sodium/potassium-transporting ATPase subunit alpha-3 isoform X1 [K01539; EC 7.2.2.13]
111646682: sodium/potassium-transporting ATPase subunit beta-3-like [K01540]
atp1b2a (111673604): sodium/potassium-transporting ATPase subunit beta-2-like [K01540]
eno1b (111660760): enolase-like isoform X1 [K01689; EC 4.2.1.11]
111665704: gamma-enolase [K01689; EC 4.2.1.11]
eno2 (111669908): gamma-enolase [K01689; EC 4.2.1.11]
eno1a (111670660): alpha-enolase isoform X1 [K01689; EC 4.2.1.11]
daam2 (111645483): disheveled-associated activator of morphogenesis 2 isoform X1 [K04512]
111645549: disheveled-associated activator of morphogenesis 1-like [K04512]
daam1b (111652664): disheveled-associated activator of morphogenesis 1 isoform X1 [K04512]
thbs3a (111646952): thrombospondin-3 [K04659]
111655230: thrombospondin-2-like [K04659]
thbs4b (111656804): thrombospondin-4-B [K04659]
thbs2a (111659012): thrombospondin-2 isoform X1 [K04659]
thbs4a (111660320): thrombospondin-4-B-like [K04659]
comp (111670005): cartilage oligomeric matrix protein [K04659]
dcn (111656474): decorin [K04660]
lama1 (111644958): laminin subunit alpha-1 [K05637]
lama2 (111661403): laminin subunit alpha-2 [K05637]
actb2 (111647584): actin, cytoplasmic 1 [K05692]
111651354: actin beta/gamma 1 [K05692]
actb1 (111673001): actin, cytoplasmic 1 [K05692]
vcl (111657104): vinculin isoform X1 [K05700]
111658188: vinculin-like isoform X1 [K05700]
111652560: fibronectin-like isoform X1 [K05717]
111668768: fibronectin-like [K05717]
itgb1a (111659838): integrin beta-1-like isoform X1 [K05719]
111668415: integrin beta-1-like isoform X1 [K05719]
myl1 (111662710): myosin light chain 1 [K05738]
diaph1 (111662758): protein diaphanous homolog 1 isoform X1 [K05740]
diaph2 (111648187): protein diaphanous homolog 2 [K05741]
111668360: diaphanous 3 [K05745]
sptan1 (111648090): spectrin alpha chain, non-erythrocytic 1 isoform X1 [K06114]
111651434: spectrin beta chain, non-erythrocytic 1-like [K06115]
sptbn4a (111663535): spectrin beta chain, non-erythrocytic 4-like [K06115]
sptbn5 (111668268): spectrin beta chain, non-erythrocytic 2-like [K06115]
sptbn1 (111672878): spectrin beta chain, non-erythrocytic 1 [K06115]
col1a1b (111656147): collagen type I alpha [K06236]
col1a2 (111656921): collagen alpha-2(I) chain isoform X1 [K06236]
col1a1a (111662465): collagen type I alpha [K06236]
111654436: collagen alpha-4(IV) chain-like [K06237]
111654459: collagen alpha-1(IV) chain-like [K06237]
col4a1 (111662056): collagen alpha-1(IV) chain [K06237]
col4a2 (111662170): collagen alpha-2(IV) chain isoform X1 [K06237]
col4a3 (111663337): collagen alpha-5(IV) chain-like [K06237]
col4a4 (111663383): collagen alpha-4(IV) chain-like [K06237]
col4a6 (111667112): collagen alpha-6(IV) chain isoform X1 [K06237]
col4a5 (111667113): collagen alpha-5(IV) chain isoform X1 [K06237]
111651243: collagen alpha-2(VI) chain-like [K06238]
111657450: collagen alpha-6(VI) chain-like isoform X1 [K06238]
111657451: collagen alpha-6(VI) chain-like [K06238]
col6a3 (111663425): collagen alpha-3(VI) chain isoform X1 [K06238]
col6a2 (111666462): collagen alpha-2(VI) chain-like isoform X1 [K06238]
col6a1 (111666464): collagen alpha-1(VI) chain [K06238]
agrn (111656116): agrin [K06254]
hspg2 (111661952): basement membrane-specific heparan sulfate proteoglycan core protein [K06255]
dag1 (111645430): dystroglycan 1 [K06265]
111667184: dystroglycan 1 [K06265]
tln2a (111659112): talin-2 isoform X1 [K06271]
tln1 (111659609): talin-1 isoform X1 [K06271]
tln2b (111667065): talin-2-like [K06271]
zyx (111669940): LOW QUALITY PROTEIN: zyxin [K06273]
itga2b (111657524): integrin alpha-IIb-like [K06476]
itga1 (111656795): integrin alpha-1 [K06480]
itga2.2 (111654928): integrin alpha-2 [K06481]
111665388: integrin alpha-3-like isoform X1 [K06482]
itga3b (111672042): integrin alpha-3 [K06482]
itga4 (111665788): integrin alpha-4 [K06483]
itga5 (111661895): integrin alpha-5-like [K06484]
111668658: integrin alpha-5-like [K06484]
111648309: integrin alpha-6-like [K06485]
itga6a (111668527): integrin alpha-6 isoform X1 [K06485]
111671107: integrin alpha-6-like isoform X1 [K06485]
itgav (111659520): LOW QUALITY PROTEIN: integrin alpha-V [K06487]
itgb3 (111657078): integrin beta-3 isoform X1 [K06493]
itgb3a (111658453): integrin beta-3-like [K06493]
itgb4 (111667085): integrin beta-4 [K06525]
itga7 (111670186): integrin alpha-7 isoform X1 [K06583]
itga8 (111652779): integrin alpha-8 [K06584]
itga9 (111658968): integrin alpha-9 [K06585]
itga10 (111652184): integrin alpha-10 [K06586]
111655057: integrin alpha 11 [K06587]
itga11a (111670134): integrin alpha-11 [K06587]
itgb5 (111654088): integrin beta-5 [K06588]
itgb6 (111652554): integrin beta-6 [K06589]
fbn1 (111661147): fibrillin 1 [K06825]
nid2a (111646040): nidogen (entactin) [K06826]
111650073: nidogen (entactin) [K06826]
nid1a (111658933): nidogen (entactin) [K06826]
dsc2l (111670492): desmocollin-2-like [K07601]
vimr2 (111648203): peripherin-like [K07606]
vim (111657002): vimentin [K07606]
vimr1 (111670178): desmin-like [K07606]
desmb (111672422): desmin [K07610]
lmnb1 (111648118): lamin-B1 [K07611]
lmnb2 (111656945): lamin-B2 [K07611]
lmnl3 (111669302): lamin-L(III)-like isoform X1 [K07611]
bgnb (111668911): biglycan [K08118]
col9a1c (111654545): collagen type IX alpha [K08131]
col9a1b (111659000): collagen alpha-1(IX) chain [K08131]
col9a1a (111665646): collagen type IX alpha [K08131]
col9a3 (111671547): collagen alpha-3(IX) chain [K08131]
col9a2 (111673336): collagen alpha-2(IX) chain isoform X1 [K08131]
capn3a (111646798): calpain-3 isoform X1 [K08573; EC 3.4.22.54]
capn3b (111661373): calpain-3-like [K08573; EC 3.4.22.54]
111649955: tropomyosin alpha-4 chain-like isoform X1 [K09290]
111664591: tropomyosin alpha-3 chain-like [K09290]
csrp3 (111655047): cysteine and glycine-rich protein 3-like [K09377]
csrp2 (111656848): cysteine and glycine-rich protein 2 [K09377]
csrp1b (111662360): cysteine and glycine-rich protein 1-like [K09377]
111669022: cysteine and glycine-rich protein 1-like [K09377]
jupa (111666680): junction plakoglobin-like [K10056]
111667205: junction plakoglobin-like [K10056]
myl2b (111647905): myosin regulatory light chain 2 [K10351]
myl2a (111670903): myosin regulatory light chain 2 [K10351]
111644857: myosin-11-like [K10352]
myh10 (111659677): myosin-10-like isoform X1 [K10352]
111659755: myosin-9-like isoform X1 [K10352]
111662461: myosin-9-like isoform X1 [K10352]
111662481: myosin-10-like isoform X1 [K10352]
myh11a (111666716): myosin-11 isoform X1 [K10352]
111662370: F-actin-capping protein subunit alpha-1 [K10364]
capza1b (111668923): F-actin-capping protein subunit alpha-1-like [K10364]
capza2 (111672151): F-actin-capping protein subunit alpha-2 [K10364]
capzb (111660805): F-actin-capping protein subunit beta isoform X1 [K10365]
dmd (111670305): dystrophin [K10366]
tmod2 (111656871): tropomodulin [K10370]
tmod1 (111659719): tropomodulin [K10370]
tmod4 (111669229): tropomodulin [K10370]
tnni1a (111669023): troponin I, slow skeletal muscle-like [K10371]
111659141: tropomyosin alpha-1 chain-like isoform X1 [K10373]
tpm1 (111666974): tropomyosin alpha-1 chain [K10373]
tpm2 (111659610): tropomyosin beta chain isoform X1 [K10374]
tpm4a (111654268): tropomyosin alpha-1 chain isoform X1 [K10375]
tpm4b (111669140): tropomyosin alpha-1 chain isoform X1 [K10375]
dspa (111670504): desmoplakin isoform X1 [K10381]
111658087: plectin-like isoform X1 [K10388]
trim54 (111672573): tripartite motif-containing protein 54 [K10653]
cops8 (111663424): E3 ubiquitin-protein ligase TRIM63-like [K10655; EC 2.3.2.27]
111661881: troponin C, skeletal muscle [K12042]
tnnc2.2 (111661882): troponin C, skeletal muscle-like [K12042]
111653201: troponin I, fast skeletal muscle-like [K12043]
111648972: actin, alpha cardiac [K12314]
111650685: actin, alpha cardiac muscle 1 [K12314]
actc1a (111661457): actin, alpha cardiac [K12314]
acta1b (111668859): actin, alpha skeletal muscle A [K12314]
111673256: actin, alpha cardiac [K12314]
mybpc1 (111656462): myosin-binding protein C, slow-type [K12557]
mybpc2b (111658671): myosin-binding protein C, fast-type [K12558]
mybpc2a (111660505): myosin-binding protein C, fast-type [K12558]
sgcd (111655081): delta-sarcoglycan [K12563]
sgcg (111651334): gamma-sarcoglycan [K12564]
sgca (111656184): alpha-sarcoglycan [K12565]
sgcb (111660168): beta-sarcoglycan [K12566]
111647649: titin-like [K12567; EC 2.7.11.1]
111651030: titin-like [K12567; EC 2.7.11.1]
111652994: titin homolog [K12567; EC 2.7.11.1]
111655510: titin-like [K12567; EC 2.7.11.1]
111667876: titin homolog [K12567; EC 2.7.11.1]
mybpc3 (111668337): myosin-binding protein C, cardiac-type [K12568]
emd (111654835): emerin [K12569]
emd (111670773): emerin [K12569]
111645579: lamin-A-like isoform X1 [K12641]
lmna (111655682): lamin [K12641]
pkp2 (111663638): plakophilin 2 [K12642]
myl13 (111653239): myosin light chain 3 [K12749]
111664749: myosin light chain 4-like [K12750]
111644702: myosin regulatory light chain 5 [K12753]
111649228: myosin regulatory light chain 5 [K12753]
111651358: myosin regulatory light chain 5 [K12753]
myl7 (111654894): myosin regulatory light chain 2, atrial isoform [K12754]
myl9b (111667752): myosin regulatory light polypeptide 9 [K12755]
mylpfb (111652253): myosin regulatory light chain 2, skeletal muscle isoform-like [K12758]
mylpfa (111660567): myosin regulatory light chain 2, skeletal muscle isoform-like [K12758]
elna (111650929): elastin [K14211]
fhl1a (111666367): four and a half LIM domains protein 1 [K14365]
111672071: four and a half LIM domains protein 1 [K14365]
fhl2a (111654357): four and a half LIM domains protein 2 [K14380]
sdc3 (111659331): syndecan 3 [K16337]
sdc4 (111644401): syndecan 4 [K16338]
thbs1b (111661462): thrombospondin 1 [K16857]
thbs1a (111663195): thrombospondin 1 [K16857]
fbln1 (111650393): fibulin-1-like [K17307]
fbln1 (111651963): fibulin-1 isoform X1 [K17307]
fbln2 (111668641): fibulin-2-like [K17307]
111672214: fibulin-2-like [K17307]
obscna (111650197): obscurin-like [K17531; EC 2.7.11.1]
obscnb (111653287): obscurin [K17531; EC 2.7.11.1]
111669807: myosin-7-like [K17751]
neb (111657534): nebulin isoform X1 [K18267]
lbr (111661334): lamin-B receptor isoform X1 [K19532; EC 1.3.1.70]
col11a1a (111648167): collagen alpha-1(XI) chain isoform X1 [K19721]
col27a1a (111652414): collagen alpha-1(XXVII) chain A-like [K19721]
col27a1b (111663061): collagen alpha-1(XXVII) chain B-like [K19721]
pdlim5b (111664797): PDZ and LIM domain protein 5-like isoform X1 [K19867]
myot (111667606): myotilin [K19875]
actn3b (111647191): alpha-actinin-3 [K21073]
actn2b (111663765): alpha-actinin-2 [K21073]
ankrd1a (111649208): ankyrin repeat domain-containing protein 1 [K21433]
111665489: ankyrin repeat domain-containing protein 1 [K21433]
ankrd2 (111654683): ankyrin repeat domain-containing protein 2 [K21434]
syne3 (111645527): nesprin-3 [K21761]
mypn (111669523): myopalladin [K22028]
sspn (111655356): sarcospan [K22194]
fbn3 (111650220): fibrillin 2/3 [K23342]
pdlim2 (111645061): PDZ and LIM domain protein 1/2/3/4 [K23353]
pdlim3 (111663286): PDZ and LIM domain protein 1/2/3/4 [K23353]
pdlim1 (111669555): PDZ and LIM domain protein 1/2/3/4 [K23353]
pdlim4 (111672106): PDZ and LIM domain protein 1/2/3/4 [K23353]
sptbn2 (111653919): spectrin beta, non-erythrocytic 2 [K23932]
111645952: inverted formin-2 [K23958]
inf2 (111673266): inverted formin-2 [K23958]
snta1 (111669676): alpha-syntrophin [K24063]
sntb2 (111647744): beta-syntrophin [K24064]
sntb1 (111657212): beta-syntrophin [K24064]
synpo2a (111665950): synaptopodin-2 [K24066]
111655730: myosin heavy chain, fast skeletal muscle-like [K24220]
fhl3a (111661602): four and a half LIM domains protein 3 [K24414]
111671804: four and a half LIM domains protein 3 [K24414]
111657083: nebulin-related-anchoring protein [K24421]
myom2b (111645925): myomesin-2-like isoform X1 [K24495]
myom1a (111657004): myomesin-1-like isoform X1 [K24495]
myom2a (111665628): M-protein, striated muscle-like isoform X1 [K24495]
nebl (111647284): nebulette [K25865]
dtna (111653265): dystrobrevin alpha [K26998]
sgce (111656928): epsilon-sarcoglycan [K27061]
sgcz (111659726): zeta-sarcoglycan [K27062]
sgcz (111673472): zeta-sarcoglycan [K27062]
111651405: creatine kinase M-type-like isoform X1 [K27382; EC 2.7.3.2]
ckmb (111662238): creatine kinase M-type-like [K27382; EC 2.7.3.2]
ckma (111663541): creatine kinase M-type [K27382; EC 2.7.3.2]
tmem43 (111660793): transmembrane protein 43 [K27488]
